Organism: Medicago truncatula
Source: MapMan bin assignment (PLAZA 5.0)

Genes assigned to this bin (9):
Medtr4g015630, Medtr1g111880, Medtr7g093200, Medtr5g071170, Medtr4g130980, Medtr1g054035, Medtr7g068780, Medtr2g460790, Medtr3g464330

MapMan bin: Lipid metabolism > fatty acid biosynthesis > fatty acid desaturation > delta-12/delta-15 fatty acid desaturase (FAD2/3/6-8)
Identifier: 5.1.7.3
Parent bin: Lipid metabolism > fatty acid biosynthesis > fatty acid desaturation
